Acetyl-CoA biosynthesis in Rhodococcus ruber BKS 20-38

Class: Metabolic intermediate biosynthesis. Proteins placed by automatic annotation (unreviewed entries).

Sub-pathway: acetyl-CoA from acetate
Step 1 of 2: acetate kinase (EC 2.7.2.1). Genes: ackA (G352_16534, M2XMD4)
  acetate + ATP = acetyl phosphate + ADP [RHEA:11352]
Step 2 of 2: phosphate acetyltransferase (EC 2.3.1.8). Genes: G352_16529 (M2YK77)
  acetyl-CoA + phosphate = acetyl phosphate + CoA [RHEA:19521]
